Organism: Kaistella treverensis. Proteins placed by automatic annotation (unreviewed entries).

Sub-pathway: L-histidine from 5-phospho-alpha-D-ribose 1-diphosphate
Step 1 of 9: ATP phosphoribosyltransferase (EC 2.4.2.17). Genes: hisG (SAMN05421638_0756, A0A1I3KE88)
  1-(5-phospho-beta-D-ribosyl)-ATP + diphosphate = 5-phospho-alpha-D-ribose 1-diphosphate + ATP [RHEA:18473]
Step 3 of 9: phosphoribosyl-AMP cyclohydrolase (EC 3.5.4.19); phosphoribosyl-ATP diphosphatase (EC 3.6.1.31). Genes: hisI (SAMN05421638_0749, A0A1I3KDZ8)
  1-(5-phospho-beta-D-ribosyl)-5'-AMP + H2O = 1-(5-phospho-beta-D-ribosyl)-5-[(5-phospho-beta-D-ribosylamino)methylideneamino]imidazole-4-carboxamide [RHEA:20049]
  1-(5-phospho-beta-D-ribosyl)-ATP + H2O = 1-(5-phospho-beta-D-ribosyl)-5'-AMP + diphosphate + H(+) [RHEA:22828]
Step 4 of 9: 1-(5-phosphoribosyl)-5-[(5-phosphoribosylamino)methylideneamino]imidazole-4-carboxamide isomerase (EC 5.3.1.16). Genes: hisA (SAMN05421638_0751, A0A1I3KE82)
  1-(5-phospho-beta-D-ribosyl)-5-[(5-phospho-beta-D-ribosylamino)methylideneamino]imidazole-4-carboxamide = 5-[(5-phospho-1-deoxy-D-ribulos-1-ylimino)methylamino]-1-(5-phospho-beta-D-ribosyl)imidazole-4-carboxamide [RHEA:15469]
Step 5 of 9: imidazole glycerol-phosphate synthase (EC 4.3.2.10). Genes: hisF (SAMN05421638_0750, A0A1I3KDN9)
  5-[(5-phospho-1-deoxy-D-ribulos-1-ylimino)methylamino]-1-(5-phospho-beta-D-ribosyl)imidazole-4-carboxamide + L-glutamine = D-erythro-1-(imidazol-4-yl)glycerol 3-phosphate + 5-amino-1-(5-phospho-beta-D-ribosyl)imidazole-4-carboxamide + L-glutamate + H(+) [RHEA:24793]
Step 5 of 9: imidazole glycerol-phosphate synthase (EC 4.3.2.10); glutaminase (EC 3.5.1.2). Genes: hisH (SAMN05421638_0752, A0A1I3KDU5)
  5-[(5-phospho-1-deoxy-D-ribulos-1-ylimino)methylamino]-1-(5-phospho-beta-D-ribosyl)imidazole-4-carboxamide + L-glutamine = D-erythro-1-(imidazol-4-yl)glycerol 3-phosphate + 5-amino-1-(5-phospho-beta-D-ribosyl)imidazole-4-carboxamide + L-glutamate + H(+) [RHEA:24793]
  L-glutamine + H2O = L-glutamate + NH4(+) [RHEA:15889]
Step 6 of 9: imidazoleglycerol-phosphate dehydratase (EC 4.2.1.19); histidinol-phosphatase (EC 3.1.3.15). Genes: hisB (SAMN05421638_0753, A0A1I3KE15)
  D-erythro-1-(imidazol-4-yl)glycerol 3-phosphate = 3-(imidazol-4-yl)-2-oxopropyl phosphate + H2O [RHEA:11040]
  L-histidinol phosphate + H2O = L-histidinol + phosphate [RHEA:14465]
Step 7 of 9: histidinol-phosphate transaminase (EC 2.6.1.9). Genes: hisC (SAMN05421638_0754, A0A1I3KEF2)
  L-histidinol phosphate + 2-oxoglutarate = 3-(imidazol-4-yl)-2-oxopropyl phosphate + L-glutamate [RHEA:23744]
Step 9 of 9: histidinol dehydrogenase (EC 1.1.1.23). Genes: hisD (SAMN05421638_0755, A0A1I3KEV7)
  L-histidinol + 2 NAD(+) + H2O = L-histidine + 2 NADH + 3 H(+) [RHEA:20641]

Pathway: L-histidine biosynthesis (amino-acid biosynthesis) in Kaistella treverensis.
